Histidine metabolism - Methylocystis parvus
KEGG pathway mpar00340
Organism: Methylocystis parvus (Prokaryotes > Bacteria > Alphaproteobacteria > Methylocystis)
The steps and any description are KEGG's general ones. This genome's genes are matched to them by orthology.
Only part of this genome's gene assignments is listed here.
Class: Metabolism > Amino acid metabolism

Histidine biosynthesis, PRPP => histidine (module M00026, complete in this genome):
Step 1: 5-Phospho-alpha-D-ribose 1-diphosphate <=> 1-(5-Phospho-D-ribosyl)-ATP. 1-(5-Phospho-D-ribosyl)-ATP + Diphosphate <=> ATP + 5-Phospho-alpha-D-ribose 1-diphosphate (R01071, EC 2.4.2.17). Catalysed by ATP phosphoribosyltransferase: F7D14_02020; ATP phosphoribosyltransferase regulatory subunit: F7D14_02015.
Step 2: 1-(5-Phospho-D-ribosyl)-ATP => Phosphoribosyl-AMP. 1-(5-Phospho-D-ribosyl)-ATP + H2O <=> Phosphoribosyl-AMP + Diphosphate (R04035, EC 3.6.1.31). Catalysed by phosphoribosyl-ATP pyrophosphohydrolase: F7D14_01140.
Step 3: Phosphoribosyl-AMP => 5-(5-Phospho-D-ribosylaminoformimino)-1-(5-phosphoribosyl)-imidazole-4-carboxamide. Phosphoribosyl-AMP + H2O <=> 5-(5-Phospho-D-ribosylaminoformimino)-1-(5-phosphoribosyl)-imidazole-4-carboxamide (R04037, EC 3.5.4.19). Catalysed by phosphoribosyl-AMP cyclohydrolase: hisI (F7D14_17050).
Step 4: 5-(5-Phospho-D-ribosylaminoformimino)-1-(5-phosphoribosyl)-imidazole-4-carboxamide <=> N-(5'-Phospho-D-1'-ribulosylformimino)-5-amino-1-(5''-phospho-D-ribosyl)-4-imidazolecarboxamide (R04640, EC 5.3.1.16). Catalysed by phosphoribosylformimino-5-aminoimidazole carboxamide ribotide isomerase: hisA (F7D14_01130), F7D14_05075.
Step 5: N-(5'-Phospho-D-1'-ribulosylformimino)-5-amino-1-(5''-phospho-D-ribosyl)-4-imidazolecarboxamide => D-erythro-1-(Imidazol-4-yl)glycerol 3-phosphate. N-(5'-Phospho-D-1'-ribulosylformimino)-5-amino-1-(5''-phospho-D-ribosyl)-4-imidazolecarboxamide + L-Glutamine <=> D-erythro-1-(Imidazol-4-yl)glycerol 3-phosphate + 1-(5'-Phosphoribosyl)-5-amino-4-imidazolecarboxamide + L-Glutamate (R04558, EC 4.3.2.10). Catalysed by imidazole glycerol-phosphate synthase subunit HisF: hisF (F7D14_01135); imidazole glycerol-phosphate synthase subunit HisH: hisH (F7D14_01125).
Step 6: D-erythro-1-(Imidazol-4-yl)glycerol 3-phosphate => 3-(Imidazol-4-yl)-2-oxopropyl phosphate. D-erythro-1-(Imidazol-4-yl)glycerol 3-phosphate <=> 3-(Imidazol-4-yl)-2-oxopropyl phosphate + H2O (R03457, EC 4.2.1.19). Catalysed by imidazoleglycerol-phosphate dehydratase: hisB (F7D14_01115).
Step 7: 3-(Imidazol-4-yl)-2-oxopropyl phosphate <=> L-Histidinol phosphate. L-Histidinol phosphate + 2-Oxoglutarate <=> 3-(Imidazol-4-yl)-2-oxopropyl phosphate + L-Glutamate (R03243, EC 2.6.1.9). Catalysed by histidinol-phosphate aminotransferase: F7D14_12345.
Step 8: L-Histidinol phosphate => L-Histidinol. L-Histidinol phosphate + H2O <=> L-Histidinol + Orthophosphate (R03013, EC 3.1.3.15). Catalysed by histidinol-phosphatase: hisN (F7D14_16480).
Step 9: L-Histidinol => L-Histidinal. L-Histidinol + NAD+ <=> L-Histidinal + NADH + H+ (R03012, EC 1.1.1.23). Catalysed by histidinol dehydrogenase: hisD (F7D14_14050).
Step 10: L-Histidinal => L-Histidine. L-Histidinal + H2O + NAD+ <=> L-Histidine + NADH + H+ (R01163, EC 1.1.1.23). Catalysed by histidinol dehydrogenase: hisD.

Further reactions:
  L-Glutamate + L-Cysteine => gamma-L-Glutamyl-L-cysteine. ATP + L-Glutamate + L-Cysteine <=> ADP + Orthophosphate + gamma-L-Glutamyl-L-cysteine (R00894, EC 6.3.2.2). Catalysed by glutamate---cysteine ligase: F7D14_12460.
  N-Methylhistamine => Methylimidazole acetaldehyde. N-Methylhistamine + H2O + Oxygen <=> Methylimidazole acetaldehyde + Ammonia + Hydrogen peroxide (R04674, EC 1.4.3.4). Catalysed by monoamine oxidase: F7D14_07660.

Modules complete in this genome:
  Histidine biosynthesis, PRPP => histidine (M00026)
